One subsystem of EMBL GEMs Lactobacillus senmaizukei DSM 21775 NBRC 103853, a genome-scale metabolic model of Lactobacillus senmaizukei DSM 21775 NBRC 103853: 95 reactions and 8 genes.
The model file names no subsystems; reactions are grouped by the subsystem or pathway that their identifiers have in BiGG, VMH, KEGG or MetaCyc, so a group may be only a fragment of its pathway.

1. Acyl-(acyl carrier protein):phosphate acyltransferase (C12:0)
   Dodecanoyl-ACP (n-C12:0ACP) + H+ + Phosphate => Acyl carrier protein + Dodecanoly-phosphate (n-C12:0)  (cytosol)
   Genes: WP_061776406.1

2. Acyl-phosphate:glycerol-3-phosphate acyltransferase (C12:0)
   Dodecanoly-phosphate (n-C12:0) + Glycerol 3-phosphate => 1-dodecanoyl-sn-glycerol 3-phosphate + H+ + Phosphate  (cytosol)
   Genes: WP_061777313.1

3. 1-tetradecanoyl-sn-glycerol 3-phosphate O-acyltransferase (n-C12:0), EC 2.3.1.51
   1-dodecanoyl-sn-glycerol 3-phosphate + Dodecanoyl-ACP (n-C12:0ACP) => Acyl carrier protein + 1,2-didodecanoyl-sn-glycerol 3-phosphate  (cytosol)

4. CDP-diacylglycerol synthetase (n-C12:0), EC 2.7.7.41
   CTP + H+ + 1,2-didodecanoyl-sn-glycerol 3-phosphate => CDP-1,2-didodecanoylglycerol + Diphosphate  (cytosol)
   Genes: WP_061776723.1

5. Phosphatidylglycerol synthase (n-C12:0), EC 2.7.8.5
   CDP-1,2-didodecanoylglycerol + Glycerol 3-phosphate => CMP + H+ + Phosphatidylglycerophosphate (didodecanoyl, n-C12:0)  (cytosol)

6. Phosphatidylserine syntase (n-C12:0), EC 2.7.8.8
   CDP-1,2-didodecanoylglycerol + L-Serine => CMP + H+ + Phosphatidylserine (didodecanoyl, n-C12:0)  (cytosol)

7. Phosphatidylserine decarboxylase (n-C12:0), EC 4.1.1.65
   H+ + Phosphatidylserine (didodecanoyl, n-C12:0) => CO2 + Phosphatidylethanolamine (didodecanoyl, n-C12:0)  (cytosol)

8. Acyl-(acyl carrier protein):phosphate acyltransferase (C14:0)
   H+ + Myristoyl-ACP (n-C14:0ACP) + Phosphate => Acyl carrier protein + Tetradecanoyl-phosphate (n-C14:0)  (cytosol)
   Genes: WP_061776406.1

9. Acyl-phosphate:glycerol-3-phosphate acyltransferase (C14:0)
   Glycerol 3-phosphate + Tetradecanoyl-phosphate (n-C14:0) => 1-tetradecanoyl-sn-glycerol 3-phosphate + H+ + Phosphate  (cytosol)
   Genes: WP_061777313.1

10. 1-tetradecanoyl-sn-glycerol 3-phosphate O-acyltransferase (n-C14:0), EC 2.3.1.51
   1-tetradecanoyl-sn-glycerol 3-phosphate + Myristoyl-ACP (n-C14:0ACP) => Acyl carrier protein + 1,2-ditetradecanoyl-sn-glycerol 3-phosphate  (cytosol)

11. CDP-diacylglycerol synthetase (n-C14:0), EC 2.7.7.41
   CTP + H+ + 1,2-ditetradecanoyl-sn-glycerol 3-phosphate => CDP-1,2-ditetradecanoylglycerol + Diphosphate  (cytosol)
   Genes: WP_061776723.1

12. Phosphatidylglycerol synthase (n-C14:0)
   CDP-1,2-ditetradecanoylglycerol + Glycerol 3-phosphate => CMP + H+ + Phosphatidylglycerophosphate (ditetradecanoyl, n-C14:0)  (cytosol)

13. Phosphatidylserine syntase (n-C14:0)
   CDP-1,2-ditetradecanoylglycerol + L-Serine => CMP + H+ + Phosphatidylserine (ditetradecanoyl, n-C14:0)  (cytosol)

14. Phosphatidylserine decarboxylase (n-C14:0)
   H+ + Phosphatidylserine (ditetradecanoyl, n-C14:0) => CO2 + Phosphatidylethanolamine (ditetradecanoyl, n-C14:0)  (cytosol)

15. Acylphosphatase (C14:0)
   H2O + Tetradecanoyl-phosphate (n-C14:0) => 2 H+ + Phosphate + Tetradecanoate (n-C14:0)  (cytosol)
   Genes: WP_061776911.1

16. Acyl-(acyl carrier protein):phosphate acyltransferase (C14:1)
   H+ + Phosphate + Cis-tetradec-7-enoyl-[acyl-carrier protein] (n-C14:1) => Acyl carrier protein + Tetradecanoyl-phosphate (n-C14:1)  (cytosol)
   Genes: WP_061776406.1

17. Acylphosphatase (C14:1)
   H2O + Tetradecanoyl-phosphate (n-C14:1) => 2 H+ + Phosphate + Tetradecenoate (n-C14:1)  (cytosol)
   Genes: WP_061776911.1

18. 2-acyl-glycerophospho-ethanolamine acyltransferase (n-C14:1)
   2-Acyl-sn-glycero-3-phosphoethanolamine (n-C14:1) + ATP + Tetradecenoate (n-C14:1) => AMP + Phosphatidylethanolamine (ditetradec-7-enoyl, n-C14:1) + Diphosphate  (cytosol)

19. Acyl-(acyl carrier protein):phosphate acyltransferase (C16:0)
   H+ + Palmitoyl-ACP (n-C16:0ACP) + Phosphate => Acyl carrier protein + Hexadecanoyl-phosphate (n-C16:0)  (cytosol)
   Genes: WP_061776406.1

20. Acyl-phosphate:glycerol-3-phosphate acyltransferase (C16:0)
   Glycerol 3-phosphate + Hexadecanoyl-phosphate (n-C16:0) => 1-hexadecanoyl-sn-glycerol 3-phosphate + H+ + Phosphate  (cytosol)
   Genes: WP_061777313.1

21. 1-hexadecanoyl-sn-glycerol 3-phosphate O-acyltransferase (n-C16:0), EC 2.3.1.51
   1-hexadecanoyl-sn-glycerol 3-phosphate + Palmitoyl-ACP (n-C16:0ACP) => Acyl carrier protein + 1,2-dihexadecanoyl-sn-glycerol 3-phosphate  (cytosol)

22. CDP-diacylglycerol synthetase (n-C16:0), EC 2.7.7.41
   CTP + H+ + 1,2-dihexadecanoyl-sn-glycerol 3-phosphate => CDP-1,2-dihexadecanoylglycerol + Diphosphate  (cytosol)
   Genes: WP_061776723.1

23. CDPPT160
   CDP-1,2-dihexadecanoylglycerol + Myo-Inositol => CMP + H+ + Phosphatidyl 1D myo inositol  (cytosol)

24. Phosphatidylglycerol synthase (n-C16:0), EC 2.7.8.5
   CDP-1,2-dihexadecanoylglycerol + Glycerol 3-phosphate => CMP + H+ + Phosphatidylglycerophosphate (dihexadecanoyl, n-C16:0)  (cytosol)

25. Acylphosphatase (C16:0)
   H2O + Hexadecanoyl-phosphate (n-C16:0) => 2 H+ + Hexadecanoate (n-C16:0) + Phosphate  (cytosol)
   Genes: WP_061776911.1

26. 2-acyl-glycerophospho-ethanolamine acyltransferase (n-C16:0), EC 2.3.1.40
   2-Acyl-sn-glycero-3-phosphoethanolamine (n-C16:0) + ATP + Hexadecanoate (n-C16:0) => AMP + Phosphatidylethanolamine (dihexadecanoyl, n-C16:0) + Diphosphate  (cytosol)

27. Acyl-(acyl carrier protein):phosphate acyltransferase (C16:1)
   H+ + Cis-hexadec-9-enoyl-[acyl-carrier protein] (n-C16:1) + Phosphate => Acyl carrier protein + Hexadecanoyl-phosphate (n-C16:1)  (cytosol)
   Genes: WP_061776406.1

28. Acyl-phosphate:glycerol-3-phosphate acyltransferase (C16:1)
   Glycerol 3-phosphate + Hexadecanoyl-phosphate (n-C16:1) => 1-hexadec-9-enoyl-sn-glycerol 3-phosphate + H+ + Phosphate  (cytosol)
   Genes: WP_061777313.1

29. 1-hexadec-7-enoyl-sn-glycerol 3-phosphate O-acyltransferase (n-C16:1), EC 2.3.1.51
   1-hexadec-9-enoyl-sn-glycerol 3-phosphate + Cis-hexadec-9-enoyl-[acyl-carrier protein] (n-C16:1) => Acyl carrier protein + 1,2-dihexadec-9-enoyl-sn-glycerol 3-phosphate  (cytosol)

30. CDP-diacylglycerol synthetase (n-C16:1), EC 2.7.7.41
   CTP + H+ + 1,2-dihexadec-9-enoyl-sn-glycerol 3-phosphate => CDP-1,2-dihexadec-9-enoylglycerol + Diphosphate  (cytosol)
   Genes: WP_061776723.1

31. Phosphatidylglycerol synthase (n-C16:1), EC 2.7.8.5
   CDP-1,2-dihexadec-9-enoylglycerol + Glycerol 3-phosphate => CMP + H+ + Phosphatidylglycerophosphate (dihexadec-9-enoyl, n-C16:1)  (cytosol)

32. Acyl-(acyl carrier protein):phosphate acyltransferase (C18:0)
   H+ + Octadecanoyl-ACP (n-C18:0ACP) + Phosphate => Acyl carrier protein + Octadecanoyl-phosphate (n-C18:0)  (cytosol)
   Genes: WP_061776406.1

33. Acyl-phosphate:glycerol-3-phosphate acyltransferase (C18:0)
   Glycerol 3-phosphate + Octadecanoyl-phosphate (n-C18:0) => 1-octadecanoyl-sn-glycerol 3-phosphate + H+ + Phosphate  (cytosol)
   Genes: WP_061777313.1

34. 1-octadecanoyl-sn-glycerol 3-phosphate O-acyltransferase (n-C18:0), EC 2.3.1.51
   1-octadecanoyl-sn-glycerol 3-phosphate + Octadecanoyl-ACP (n-C18:0ACP) => Acyl carrier protein + 1,2-dioctadecanoyl-sn-glycerol 3-phosphate  (cytosol)

35. CDP-diacylglycerol synthetase (n-C18:0), EC 2.7.7.41
   CTP + H+ + 1,2-dioctadecanoyl-sn-glycerol 3-phosphate => CDP-1,2-dioctadecanoylglycerol + Diphosphate  (cytosol)
   Genes: WP_061776723.1

36. Phosphatidylglycerol synthase (n-C18:0), EC 2.7.8.5
   CDP-1,2-dioctadecanoylglycerol + Glycerol 3-phosphate => CMP + H+ + Phosphatidylglycerophosphate (dioctadecanoyl, n-C18:0)  (cytosol)

37. Phosphatidylserine syntase (n-C18:0), EC 2.7.8.8
   CDP-1,2-dioctadecanoylglycerol + L-Serine => CMP + H+ + Phosphatidylserine (dioctadecanoyl, n-C18:0)  (cytosol)

38. Phosphatidylserine decarboxylase (n-C18:0), EC 4.1.1.65
   H+ + Phosphatidylserine (dioctadecanoyl, n-C18:0) => CO2 + Phosphatidylethanolamine (dioctadecanoyl, n-C18:0)  (cytosol)

39. Acyl-(acyl carrier protein):phosphate acyltransferase (C18:1)
   H+ + Cis-octadec-11-enoyl-[acyl-carrier protein] (n-C18:1) + Phosphate => Acyl carrier protein + Octadecanoyl-phosphate (n-C18:1)  (cytosol)
   Genes: WP_061776406.1

40. Acyl-phosphate:glycerol-3-phosphate acyltransferase (C18:1)
   Glycerol 3-phosphate + Octadecanoyl-phosphate (n-C18:1) => 1-octadec-11-enoyl-sn-glycerol 3-phosphate + H+ + Phosphate  (cytosol)
   Genes: WP_061777313.1

41. 1-octadec-7-enoyl-sn-glycerol 3-phosphate O-acyltransferase (n-C18:1), EC 2.3.1.51
   1-octadec-11-enoyl-sn-glycerol 3-phosphate + Cis-octadec-11-enoyl-[acyl-carrier protein] (n-C18:1) => Acyl carrier protein + 1,2-dioctadec-11-enoyl-sn-glycerol 3-phosphate  (cytosol)

42. CDP-diacylglycerol synthetase (n-C18:1), EC 2.7.7.41
   CTP + H+ + 1,2-dioctadec-11-enoyl-sn-glycerol 3-phosphate => CDP-1,2-dioctadec-11-enoylglycerol + Diphosphate  (cytosol)
   Genes: WP_061776723.1

43. Phosphatidylglycerol synthase (n-C18:1), EC 2.7.8.5
   CDP-1,2-dioctadec-11-enoylglycerol + Glycerol 3-phosphate => CMP + H+ + Phosphatidylglycerophosphate (dioctadec-11-enoyl, n-C18:1)  (cytosol)

44. Phosphatidylserine syntase (n-C18:1), EC 2.7.8.8
   CDP-1,2-dioctadec-11-enoylglycerol + L-Serine => CMP + H+ + Phosphatidylserine (dioctadec-11-enoyl, n-C18:1)  (cytosol)

45. Phosphatidylserine decarboxylase (n-C18:1), EC 4.1.1.65
   H+ + Phosphatidylserine (dioctadec-11-enoyl, n-C18:1) => CO2 + Phosphatidylethanolamine (dioctadec-11-enoyl, n-C18:1)  (cytosol)

46. Diacylglycerol kinase (n-C12:0)
   1,2-Diacyl-sn-glycerol (didodecanoyl, n-C12:0) + ATP => ADP + H+ + 1,2-didodecanoyl-sn-glycerol 3-phosphate  (cytosol)
   Genes: WP_061776061.1

47. Diacylglycerol kinase (n-C14:0)
   1,2-Diacyl-sn-glycerol (ditetradecanoyl, n-C14:0) + ATP => ADP + H+ + 1,2-ditetradecanoyl-sn-glycerol 3-phosphate  (cytosol)
   Genes: WP_061776061.1

48. Diacylglycerol kinase (n-C16:0), EC 2.7.1.107
   1,2-Diacyl-sn-glycerol (dihexadecanoyl, n-C16:0) + ATP => ADP + H+ + 1,2-dihexadecanoyl-sn-glycerol 3-phosphate  (cytosol)
   Genes: WP_061776061.1

49. Diacylglycerol kinase (n-C16:1)
   1,2-Diacyl-sn-glycerol (dihexadec-9-enoyl, n-C16:1) + ATP => ADP + H+ + 1,2-dihexadec-9-enoyl-sn-glycerol 3-phosphate  (cytosol)
   Genes: WP_061776061.1

50. Diacylglycerol kinase (n-C18:0)
   1,2-Diacyl-sn-glycerol (dioctadecanoyl, n-C18:0) + ATP => ADP + H+ + 1,2-dioctadecanoyl-sn-glycerol 3-phosphate  (cytosol)
   Genes: WP_061776061.1

51. Diacylglycerol kinase (n-C18:1)
   1,2-Diacyl-sn-glycerol (dioctadec-11-enoyl, n-C18:1) + ATP => ADP + H+ + 1,2-dioctadec-11-enoyl-sn-glycerol 3-phosphate  (cytosol)
   Genes: WP_061776061.1

52. Lysophospholipase L2 (2-acylglycerophosphotidate, n-C16:0), EC 3.1.1.5
   2-hexadecanoyl-sn-glycerol 3-phosphate + H2O => Glycerol 3-phosphate + 2 H+ + Hexadecanoate (n-C16:0)  (cytosol)

53. Glycerol-3-phosphate acyltransferase (C12:0), EC 2.3.1.15
   Dodecanoyl-ACP (n-C12:0ACP) + Glycerol 3-phosphate => 1-dodecanoyl-sn-glycerol 3-phosphate + Acyl carrier protein  (cytosol)
   Genes: WP_061776406.1

54. Glycerol-3-phosphate acyltransferase (C14:0), EC 2.3.1.15
   Glycerol 3-phosphate + Myristoyl-ACP (n-C14:0ACP) => 1-tetradecanoyl-sn-glycerol 3-phosphate + Acyl carrier protein  (cytosol)
   Genes: WP_061776406.1

55. Glycerol-3-phosphate acyltransferase (C16:0), EC 2.3.1.15
   Glycerol 3-phosphate + Palmitoyl-ACP (n-C16:0ACP) => 1-hexadecanoyl-sn-glycerol 3-phosphate + Acyl carrier protein  (cytosol)
   Genes: WP_061776406.1

56. Glycerol-3-phosphate acyltransferase (C16:1), EC 2.3.1.15
   Glycerol 3-phosphate + Cis-hexadec-9-enoyl-[acyl-carrier protein] (n-C16:1) => 1-hexadec-9-enoyl-sn-glycerol 3-phosphate + Acyl carrier protein  (cytosol)
   Genes: WP_061776406.1

57. Glycerol-3-phosphate acyltransferase (C18:0), EC 2.3.1.15
   Glycerol 3-phosphate + Octadecanoyl-ACP (n-C18:0ACP) => 1-octadecanoyl-sn-glycerol 3-phosphate + Acyl carrier protein  (cytosol)
   Genes: WP_061776406.1

58. Glycerol-3-phosphate acyltransferase (C18:1), EC 2.3.1.15
   Glycerol 3-phosphate + Cis-octadec-11-enoyl-[acyl-carrier protein] (n-C18:1) => 1-octadec-11-enoyl-sn-glycerol 3-phosphate + Acyl carrier protein  (cytosol)
   Genes: WP_061776406.1

59. Glycerol-3-phosphate dehydrogenase (NAD), EC 1.1.1.94
   Glycerol 3-phosphate + Nicotinamide adenine dinucleotide <=> Dihydroxyacetone phosphate + H+ + Nicotinamide adenine dinucleotide - reduced  (cytosol)
   Genes: WP_061776266.1

60. Lysophospholipase L2 (2-acylglycerophosphoethanolamine, n-C12:0)
   2-Acyl-sn-glycero-3-phosphoethanolamine (n-C12:0) + H2O => Dodecanoate (n-C12:0) + Sn-Glycero-3-phosphoethanolamine + H+  (cytosol)

61. Glycerophosphodiester phosphodiesterase (Glycerophosphoethanolamine), EC 3.1.4.46
   Sn-Glycero-3-phosphoethanolamine + H2O => Ethanolamine + Glycerol 3-phosphate + H+  (cytosol)
   Genes: WP_061776776.1 or WP_061777120.1

62. Lysophospholipase L2 (2-acylglycerophosphoethanolamine, n-C14:0)
   2-Acyl-sn-glycero-3-phosphoethanolamine (n-C14:0) + H2O => Sn-Glycero-3-phosphoethanolamine + H+ + Tetradecanoate (n-C14:0)  (cytosol)

63. Lysophospholipase L2 (2-acylglycerophosphoethanolamine, n-C18:0), EC 3.1.1.5
   2-Acyl-sn-glycero-3-phosphoethanolamine (n-C18:0) + H2O => Sn-Glycero-3-phosphoethanolamine + H+ + Octadecanoate (n-C18:0)  (cytosol)

64. Lysophospholipase L2 (2-acylglycerophosphoethanolamine, n-C18:1)
   2-Acyl-sn-glycero-3-phosphoethanolamine (n-C18:1) + H2O => Sn-Glycero-3-phosphoethanolamine + H+ + Octadecenoate (n-C18:1)  (cytosol)

65. Lysophospholipase L2 (2-acylglycerophosphoglycerol, n-C12:0)
   2-Acyl-sn-glycero-3-phosphoglycerol (n-C12:0) + H2O => Dodecanoate (n-C12:0) + Glycerophosphoglycerol + H+  (cytosol)

66. Glycerophosphodiester phosphodiesterase (Glycerophosphoglycerol), EC 3.1.4.46
   Glycerophosphoglycerol + H2O => Glycerol + Glycerol 3-phosphate + H+  (cytosol)
   Genes: WP_061776776.1 or WP_061777120.1

67. Lysophospholipase L2 (2-acylglycerophosphoglycerol, n-C14:0)
   2-Acyl-sn-glycero-3-phosphoglycerol (n-C14:0) + H2O => Glycerophosphoglycerol + H+ + Tetradecanoate (n-C14:0)  (cytosol)

68. Lysophospholipase L2 (2-acylglycerophosphoglycerol, n-C16:0)
   2-Acyl-sn-glycero-3-phosphoglycerol (n-C16:0) + H2O => Glycerophosphoglycerol + H+ + Hexadecanoate (n-C16:0)  (cytosol)

69. Lysophospholipase L2 (2-acylglycerophosphoglycerol, n-C16:1)
   2-Acyl-sn-glycero-3-phosphoglycerol (n-C16:1) + H2O => Glycerophosphoglycerol + H+ + Hexadecenoate (n-C16:1)  (cytosol)

70. Lysophospholipase L2 (2-acylglycerophosphoglycerol, n-C18:0)
   2-Acyl-sn-glycero-3-phosphoglycerol (n-C18:0) + H2O => Glycerophosphoglycerol + H+ + Octadecanoate (n-C18:0)  (cytosol)

71. Lysophospholipase L2 (2-acylglycerophosphoglycerol, n-C18:1)
   2-Acyl-sn-glycero-3-phosphoglycerol (n-C18:1) + H2O => Glycerophosphoglycerol + H+ + Octadecenoate (n-C18:1)  (cytosol)

72. Phosphatidate phosphatase (periplasmic, n-C12:0)
   H2O + 1,2-didodecanoyl-sn-glycerol 3-phosphate => 1,2-Diacyl-sn-glycerol (didodecanoyl, n-C12:0) + Phosphate  (periplasm)

73. Phosphatidate phosphatase (periplasmic, n-C14:0)
   H2O + 1,2-ditetradecanoyl-sn-glycerol 3-phosphate => 1,2-Diacyl-sn-glycerol (ditetradecanoyl, n-C14:0) + Phosphate  (periplasm)

74. Phosphatidate phosphatase (periplasmic, n-C16:1)
   H2O + 1,2-dihexadec-9-enoyl-sn-glycerol 3-phosphate => 1,2-Diacyl-sn-glycerol (dihexadec-9-enoyl, n-C16:1) + Phosphate  (periplasm)

75. Phosphatidate phosphatase (periplasmic, n-C18:0)
   H2O + 1,2-dioctadecanoyl-sn-glycerol 3-phosphate => 1,2-Diacyl-sn-glycerol (dioctadecanoyl, n-C18:0) + Phosphate  (periplasm)

76. Phosphatidate phosphatase (periplasmic, n-C18:1)
   H2O + 1,2-dioctadec-11-enoyl-sn-glycerol 3-phosphate => 1,2-Diacyl-sn-glycerol (dioctadec-11-enoyl, n-C18:1) + Phosphate  (periplasm)

77. Phosphatidylglycerol phosphate phosphatase (periplasm, n-C14:0), EC 3.1.3.27
   H2O + Phosphatidylglycerophosphate (didodecanoyl, n-C12:0) => Phosphatidylglycerol (didodecanoyl, n-C12:0) + Phosphate  (periplasm)

78. Phospholipase A1 (phosphatidylglycerol, n-C12:0) (periplasm)
   H2O + Phosphatidylglycerol (didodecanoyl, n-C12:0) => 2-Acyl-sn-glycero-3-phosphoglycerol (n-C12:0) + Dodecanoate (n-C12:0) + H+  (periplasm)

79. Phosphatidylglycerol phosphate phosphatase (periplasm, n-C14:0)
   H2O + Phosphatidylglycerophosphate (ditetradecanoyl, n-C14:0) => Phosphatidylglycerol (ditetradecanoyl, n-C14:0) + Phosphate  (periplasm)

80. Phospholipase A1 (phosphatidylglycerol, n-C14:0) (periplasm)
   H2O + Phosphatidylglycerol (ditetradecanoyl, n-C14:0) => 2-Acyl-sn-glycero-3-phosphoglycerol (n-C14:0) + H+ + Tetradecanoate (n-C14:0)  (periplasm)

81. Phosphatidylglycerol phosphate phosphatase (periplasm, n-C16:0), EC 3.1.3.27
   H2O + Phosphatidylglycerophosphate (dihexadecanoyl, n-C16:0) => Phosphatidylglycerol (dihexadecanoyl, n-C16:0) + Phosphate  (periplasm)

82. Phospholipase A1 (phosphatidylglycerol, n-C16:0) (periplasm)
   H2O + Phosphatidylglycerol (dihexadecanoyl, n-C16:0) => 2-Acyl-sn-glycero-3-phosphoglycerol (n-C16:0) + H+ + Hexadecanoate (n-C16:0)  (periplasm)

83. Phosphatidylglycerol phosphate phosphatase (periplasm, n-C16:1), EC 3.1.3.27
   H2O + Phosphatidylglycerophosphate (dihexadec-9-enoyl, n-C16:1) => Phosphatidylglycerol (dihexadec-9-enoyl, n-C16:1) + Phosphate  (periplasm)

84. Phospholipase A1 (phosphatidylglycerol, n-C16:1) (periplasm)
   H2O + Phosphatidylglycerol (dihexadec-9-enoyl, n-C16:1) => 2-Acyl-sn-glycero-3-phosphoglycerol (n-C16:1) + H+ + Hexadecenoate (n-C16:1)  (periplasm)

85. Phosphatidylglycerol phosphate phosphatase (periplasm, n-C18:0), EC 3.1.3.27
   H2O + Phosphatidylglycerophosphate (dioctadecanoyl, n-C18:0) => Phosphatidylglycerol (dioctadecanoyl, n-C18:0) + Phosphate  (periplasm)

86. Phospholipase A1 (phosphatidylglycerol, n-C18:0) (periplasm)
   H2O + Phosphatidylglycerol (dioctadecanoyl, n-C18:0) => 2-Acyl-sn-glycero-3-phosphoglycerol (n-C18:0) + H+ + Octadecanoate (n-C18:0)  (periplasm)

87. Phosphatidylglycerol phosphate phosphatase (periplasm, n-C18:1), EC 3.1.3.27
   H2O + Phosphatidylglycerophosphate (dioctadec-11-enoyl, n-C18:1) => Phosphatidylglycerol (dioctadec-11-enoyl, n-C18:1) + Phosphate  (periplasm)

88. Phospholipase A1 (phosphatidylglycerol, n-C18:1) (periplasm)
   H2O + Phosphatidylglycerol (dioctadec-11-enoyl, n-C18:1) => 2-Acyl-sn-glycero-3-phosphoglycerol (n-C18:1) + H+ + Octadecenoate (n-C18:1)  (periplasm)

89. Phospholipase A1 (phosphatidate, n-C16:0) (periplasm), EC 3.1.1.32
   H2O + 1,2-dihexadecanoyl-sn-glycerol 3-phosphate => 2-hexadecanoyl-sn-glycerol 3-phosphate + Hexadecanoate (n-C16:0)  (periplasm)

90. Phospholipase A1 (phosphatidylethanolamine, n-C12:0) (periplasm)
   H2O + Phosphatidylethanolamine (didodecanoyl, n-C12:0) => 2-Acyl-sn-glycero-3-phosphoethanolamine (n-C12:0) + Dodecanoate (n-C12:0) + H+  (periplasm)

91. Phospholipase A1 (phosphatidylethanolamine, n-C14:0) (periplasm)
   H2O + Phosphatidylethanolamine (ditetradecanoyl, n-C14:0) => 2-Acyl-sn-glycero-3-phosphoethanolamine (n-C14:0) + H+ + Tetradecanoate (n-C14:0)  (periplasm)

92. Phospholipase A1 (phosphatidylethanolamine, n-C14:1) (periplasm)
   H2O + Phosphatidylethanolamine (ditetradec-7-enoyl, n-C14:1) => 2-Acyl-sn-glycero-3-phosphoethanolamine (n-C14:1) + H+ + Tetradecenoate (n-C14:1)  (periplasm)

93. Phospholipase A1 (phosphatidylethanolamine, n-C16:0) (periplasm), EC 3.1.1.32
   H2O + Phosphatidylethanolamine (dihexadecanoyl, n-C16:0) => 2-Acyl-sn-glycero-3-phosphoethanolamine (n-C16:0) + H+ + Hexadecanoate (n-C16:0)  (periplasm)

94. Phospholipase A1 (phosphatidylethanolamine, n-C18:0) (periplasm), EC 3.1.1.32
   H2O + Phosphatidylethanolamine (dioctadecanoyl, n-C18:0) => 2-Acyl-sn-glycero-3-phosphoethanolamine (n-C18:0) + H+ + Octadecanoate (n-C18:0)  (periplasm)

95. Phospholipase A1 (phosphatidylethanolamine, n-C18:1) (periplasm)
   H2O + Phosphatidylethanolamine (dioctadec-11-enoyl, n-C18:1) => 2-Acyl-sn-glycero-3-phosphoethanolamine (n-C18:1) + H+ + Octadecenoate (n-C18:1)  (periplasm)

Subsystem: Glycerophospholipid metabolism